S-adenosyl-L-methionine biosynthesis in Neodrepanis coruscans

Class: Amino-acid biosynthesis. Proteins placed by automatic annotation (unreviewed entries).

Sub-pathway: S-adenosyl-L-methionine from L-methionine
Step 1 of 1: methionine adenosyltransferase (EC 2.5.1.6). Genes: Mat2a (NEOCOR_R01887, A0A7L2RXX4)
  L-methionine + ATP + H2O = S-adenosyl-L-methionine + phosphate + diphosphate [RHEA:21080]

Not placed at a step:
Other members. Genes: Mat2b (NEOCOR_R03813, A0A7L2RI03)
